MapMan bin: Protein biosynthesis > aminoacyl-tRNA synthetase activities > proline-tRNA ligase
Species: Glycine max
Database: MapMan bin assignment (PLAZA 5.0)
Identifier: 17.2.17
Parent bin: Protein biosynthesis > aminoacyl-tRNA synthetase activities

Genes assigned to this bin (4):
- LOC100782067 (proline--tRNA ligase, cytoplasmic)
- LOC100788013 (proline--tRNA ligase, chloroplastic/mitochondrial)
- LOC100815508 (proline--tRNA ligase, chloroplastic/mitochondrial)
- LOC100816763 (proline--tRNA ligase, cytoplasmic)
